Organism: Prunus avium

Inferred computationally, by protein orthology, from the curated rice pathway; names of forms and residue numbers follow that pathway's proteins.

Steps in order:

Reaction 1: homoserine kinase
Inputs: homoserine + ATP
Outputs: O-phospho-L-homoserine + ADP
Takes place in: plastid stroma
Catalysed by: HSK [cytosol], homoserine kinase activity (EC 2.7.1.39)
Where:
  homoserine = L-homoserine
Follows, from another pathway: homoserine dehydrogenase
Next: step 2

Reaction 2: threonine synthase
Inputs: O-phospho-L-homoserine + H2O
Outputs: Pi + L-Thr
Takes place in: cytosol
Catalysed by: Homologues of threonine synthase (LOC_OS01G49890.1), threonine synthase activity (EC 4.2.3.1)
Where:
  L-Thr = L-threonine zwitterion
  Homologues of threonine synthase (LOC_OS01G49890.1) = any of Pav_sc0000129.1_g470.1.mk, Pav_sc0000689.1_g500.1.mk

Genes (3): HSK, Pav_sc0000129.1_g470.1.mk, Pav_sc0000689.1_g500.1.mk

These steps make up the pathway: Threonine biosynthesis from homoserine
Plant Reactome R-PAV-1119262; GO: L-threonine biosynthetic process (GO:0009088)

Parent pathway: Amino acid biosynthesis